Peptidoglycan biosynthesis in Clostridium manihotivorum

Class: Cell wall biogenesis. Proteins placed by automatic annotation (unreviewed entries).

Member: D-alanine--D-alanine ligase (EC 6.3.2.4). Genes: ddl (C1I91_24885, A0A3R5X4P2), ddl (C1I91_17460, A0A410DW28)
  2 D-alanine + ATP = D-alanyl-D-alanine + ADP + phosphate + H(+) [RHEA:11224]
Member: UDP-N-acetylmuramate dehydrogenase (EC 1.3.1.98). Genes: murB (C1I91_22000, A0A410DYG5), murB (C1I91_26835, A0A410E107)
  UDP-N-acetyl-alpha-D-muramate + NADP(+) = UDP-N-acetyl-3-O-(1-carboxyvinyl)-alpha-D-glucosamine + NADPH + H(+) [RHEA:12248]
Member: glutamate racemase (EC 5.1.1.3). Genes: murI (C1I91_06650, A0A3R5V6K7), murI (C1I91_02530, A0A410DNJ5)
  L-glutamate = D-glutamate [RHEA:12813]
Member: UDP-N-acetylmuramoyl-L-alanine--D-glutamate ligase (EC 6.3.2.9). Genes: murD (C1I91_03235, A0A3R5U3M1), murD (C1I91_11895, A0A410DT94)
  UDP-N-acetyl-alpha-D-muramoyl-L-alanine + D-glutamate + ATP = UDP-N-acetyl-alpha-D-muramoyl-L-alanyl-D-glutamate + ADP + phosphate + H(+) [RHEA:16429]
Member: UDP-N-acetylglucosamine 1-carboxyvinyltransferase (EC 2.5.1.7). Genes: murA (C1I91_07175, A0A3R5QSP4), murA (C1I91_01540, A0A3R5WZI0)
  phosphoenolpyruvate + UDP-N-acetyl-alpha-D-glucosamine = UDP-N-acetyl-3-O-(1-carboxyvinyl)-alpha-D-glucosamine + phosphate [RHEA:18681]
Member: UDP-N-acetylmuramate--L-alanine ligase (EC 6.3.2.8). Genes: murC (C1I91_12650, A0A3R5QTX3), murC (C1I91_03020, A0A410DNN7)
  UDP-N-acetyl-alpha-D-muramate + L-alanine + ATP = UDP-N-acetyl-alpha-D-muramoyl-L-alanine + ADP + phosphate + H(+) [RHEA:23372]
Member: UDP-N-acetylmuramoyl-L-alanyl-D-glutamate--2,6-diaminopimelate ligase (EC 6.3.2.13). Genes: murE (C1I91_16695, A0A3R5U6I2), murE (C1I91_10390, A0A3R5UF67)
  UDP-N-acetyl-alpha-D-muramoyl-L-alanyl-D-glutamate + meso-2,6-diaminopimelate + ATP = UDP-N-acetyl-alpha-D-muramoyl-L-alanyl-gamma-D-glutamyl-meso-2,6-diaminopimelate + ADP + phosphate + H(+) [RHEA:23676]
Member: peptidoglycan glycosyltransferase (EC 2.4.99.28). Genes: C1I91_09620 (A0A410DS66)
  [GlcNAc-(1->4)-Mur2Ac(oyl-L-Ala-gamma-D-Glu-L-Lys-D-Ala-D-Ala)](n)-di-trans,octa-cis-undecaprenyl diphosphate + beta-D-GlcNAc-(1->4)-Mur2Ac(oyl-L-Ala-gamma-D-Glu-L-Lys-D-Ala-D-Ala)-di-trans,octa-cis-undecaprenyl diphosphate = [GlcNAc-(1->4)-Mur2Ac(oyl-L-Ala-gamma-D-Glu-L-Lys-D-Ala-D-Ala)](n+1)-di-trans,octa-cis-undecaprenyl diphosphate + di-trans,octa-cis-undecaprenyl diphosphate + H(+) [RHEA:23708]
Member: UDP-N-acetylmuramoyl-tripeptide--D-alanyl-D-alanine ligase (EC 6.3.2.10). Genes: murF (C1I91_10395, A0A3R5X1J1)
  D-alanyl-D-alanine + UDP-N-acetyl-alpha-D-muramoyl-L-alanyl-gamma-D-glutamyl-meso-2,6-diaminopimelate + ATP = UDP-N-acetyl-alpha-D-muramoyl-L-alanyl-gamma-D-glutamyl-meso-2,6-diaminopimeloyl-D-alanyl-D-alanine + ADP + phosphate + H(+) [RHEA:28374]
Member: phospho-N-acetylmuramoyl-pentapeptide-transferase (EC 2.7.8.13). Genes: mraY (C1I91_10400, A0A410DSK3), mraY (C1I91_16790, A0A410DVT6)
  UDP-N-acetyl-alpha-D-muramoyl-L-alanyl-gamma-D-glutamyl-meso-2,6-diaminopimeloyl-D-alanyl-D-alanine + di-trans,octa-cis-undecaprenyl phosphate = di-trans,octa-cis-undecaprenyl diphospho-N-acetyl-alpha-D-muramoyl-L-alanyl-D-glutamyl-meso-2,6-diaminopimeloyl-D-alanyl-D-alanine + UMP [RHEA:28386]
Member: undecaprenyldiphospho-muramoylpentapeptide beta-N-acetylglucosaminyltransferase (EC 2.4.1.227). Genes: murG (C1I91_08185, A0A3R5QSP9)
  di-trans,octa-cis-undecaprenyl diphospho-N-acetyl-alpha-D-muramoyl-L-alanyl-D-glutamyl-meso-2,6-diaminopimeloyl-D-alanyl-D-alanine + UDP-N-acetyl-alpha-D-glucosamine = di-trans,octa-cis-undecaprenyl diphospho-[N-acetyl-alpha-D-glucosaminyl-(1->4)]-N-acetyl-alpha-D-muramoyl-L-alanyl-D-glutamyl-meso-2,6-diaminopimeloyl-D-alanyl-D-alanine + UDP + H(+) [RHEA:31227]
Member: lipid II isoglutaminyl synthase (glutamine-hydrolyzing) (EC 6.3.5.13); glutaminase (EC 3.5.1.2). Genes: gatD (C1I91_20945, A0A410DY04)
  beta-D-GlcNAc-(1->4)-Mur2Ac(oyl-L-Ala-gamma-D-Glu-L-Lys-D-Ala-D-Ala)-di-trans,octa-cis-undecaprenyl diphosphate + L-glutamine + ATP + H2O = beta-D-GlcNAc-(1->4)-Mur2Ac(oyl-L-Ala-D-isoglutaminyl-L-Lys-D-Ala-D-Ala)-di-trans,octa-cis-undecaprenyl diphosphate + L-glutamate + ADP + phosphate + H(+) [RHEA:57928]
  L-glutamine + H2O = L-glutamate + NH4(+) [RHEA:15889]
Member: lipid II isoglutaminyl synthase (glutamine-hydrolyzing) (EC 6.3.5.13). Genes: murT (C1I91_20940, A0A410E1Y6)
  beta-D-GlcNAc-(1->4)-Mur2Ac(oyl-L-Ala-gamma-D-Glu-L-Lys-D-Ala-D-Ala)-di-trans,octa-cis-undecaprenyl diphosphate + L-glutamine + ATP + H2O = beta-D-GlcNAc-(1->4)-Mur2Ac(oyl-L-Ala-D-isoglutaminyl-L-Lys-D-Ala-D-Ala)-di-trans,octa-cis-undecaprenyl diphosphate + L-glutamate + ADP + phosphate + H(+) [RHEA:57928]
  beta-D-GlcNAc-(1->4)-Mur2Ac(oyl-L-Ala-gamma-D-Glu-L-Lys-D-Ala-D-Ala)-di-trans,octa-cis-undecaprenyl diphosphate + ATP = beta-D-GlcNAc-(1->4)-Mur2Ac(oyl-L-Ala-gamma-D-O-P-Glu-L-Lys-D-Ala-D-Ala)-di-trans,octa-cis-undecaprenyl diphosphate + ADP [RHEA:59488]
  beta-D-GlcNAc-(1->4)-Mur2Ac(oyl-L-Ala-gamma-D-O-P-Glu-L-Lys-D-Ala-D-Ala)-di-trans,octa-cis-undecaprenyl diphosphate + NH4(+) = beta-D-GlcNAc-(1->4)-Mur2Ac(oyl-L-Ala-D-isoglutaminyl-L-Lys-D-Ala-D-Ala)-di-trans,octa-cis-undecaprenyl diphosphate + phosphate + H(+) [RHEA:57932]
Other members. Genes: C1I91_07670 (A0A3R5QST5), C1I91_24000 (A0A3R5TK59), C1I91_24100 (A0A3R5UB86), C1I91_08925 (A0A3R5UJD6), C1I91_27290 (A0A3R5X5A2), C1I91_01045 (A0A410DMS1), C1I91_10670 (A0A410DSA0), amj (C1I91_21430, A0A410DY17), C1I91_12705 (A0A410E1S4)
